Sesquiterpenoid and triterpenoid biosynthesis - Streptomyces deccanensis
KEGG pathway sdec00909
Organism: Streptomyces deccanensis (Prokaryotes > Bacteria > Actinomycetota > Streptomyces)
Derived from the reference map by orthology, which does not show that the pathway is active here.
Class: Metabolism > Metabolism of terpenoids and polyketides

## Reactions
  Squalene <=> Diploptene (R07322, EC 5.4.99.17). Catalysed by squalene-hopene/tetraprenyl-beta-curcumene cyclase: shc (L3078_39030).
  Squalene => Diplopterol. Squalene + H2O <=> Diplopterol (R07323, EC 4.2.1.129). Catalysed by squalene-hopene/tetraprenyl-beta-curcumene cyclase: shc.
  trans,trans-Farnesyl diphosphate => (1E,4S,5E,7R)-Germacra-1(10),5-dien-11-ol. trans,trans-Farnesyl diphosphate + H2O <=> (1E,4S,5E,7R)-Germacra-1(10),5-dien-11-ol + Diphosphate (R07647, EC 4.2.3.22). Catalysed by germacradienol/geosmin synthase: L3078_35570.
  (1E,4S,5E,7R)-Germacra-1(10),5-dien-11-ol => Geosmin. (1E,4S,5E,7R)-Germacra-1(10),5-dien-11-ol + H2O <=> Geosmin + Acetone (R09487, EC 4.1.99.16). Catalysed by germacradienol/geosmin synthase: L3078_35570.
  trans,trans-Farnesyl diphosphate => (-)-Germacrene D. trans,trans-Farnesyl diphosphate <=> (-)-Germacrene D + Diphosphate (R07648, EC 4.2.3.75). Catalysed by germacradienol/geosmin synthase: L3078_35570.
